Organism: Allium sativum
Source: MapMan bin assignment (PLAZA 5.0)

Genes assigned to this bin (2):
- Asa0G03303
- Asa7G06179

MapMan bin: Vesicle trafficking > post-Golgi trafficking > clathrin coated vesicle (CCV) machinery > AP-5 cargo adaptor complex > medium subunit mu (AP5M)
Identifier: 22.3.1.6.3
Parent bin: Vesicle trafficking > post-Golgi trafficking > clathrin coated vesicle (CCV) machinery > AP-5 cargo adaptor complex
